Protein lipoylation via endogenous pathway in Martinezella hainanensis

Class: Protein modification. Proteins placed by automatic annotation (unreviewed entries).

Sub-pathway: protein N(6)-(lipoyl)lysine from octanoyl-[acyl-carrier-protein]
Step 1 of 2: lipoyl(octanoyl) transferase (EC 2.3.1.181). Genes: lipB (GA0061100_11910, A0A1C3WGS1)
  octanoyl-[ACP] + L-lysyl-[protein] = N(6)-octanoyl-L-lysyl-[protein] + holo-[ACP] + H(+) [RHEA:17665]
Step 2 of 2: lipoyl synthase (EC 2.8.1.8). Genes: lipA (GA0061100_102763, A0A1C3UNF9)
  [[Fe-S] cluster scaffold protein carrying a second [4Fe-4S](2+) cluster] + N(6)-octanoyl-L-lysyl-[protein] + 2 oxidized [2Fe-2S]-[ferredoxin] + 2 S-adenosyl-L-methionine + 4 H(+) = [[Fe-S] cluster scaffold protein] + N(6)-[(R)-dihydrolipoyl]-L-lysyl-[protein] + 4 Fe(3+) + 2 hydrogen sulfide + 2 5'-deoxyadenosine + 2 L-methionine + 2 reduced [2Fe-2S]-[ferredoxin] [RHEA:16585]
